# Lysosome - Saccharolobus islandicus REY15A
KEGG pathway sir04142
Organism: Saccharolobus islandicus REY15A (Prokaryotes > Archaea > Thermoproteota > Saccharolobus)
Genes are placed on KEGG's reference pathway by orthology. The organism may not use every step.
Class: Cellular Processes > Transport and catabolism

Lysosomes are membrane-delimited organelles in animal cells serving as the cell's main digestive compartment to which all sorts of macromolecules are delivered for degradation. They contain more than 40 hydrolases in an acidic environment (pH of about 5). After synthesis in the ER, lysosomal enzymes are decorated with mannose-6-phosphate residues, which are recognized by mannose-6-phosphate receptors in the trans-Golgi network. They are packaged into clathrin-coated vesicles and are transported to late endosomes. Substances for digestion are acquired by the lysosomes via a series of processes including endocytosis, phagocytosis, and autophagy.

## Genes
SiRe_2206: Beta-glucuronidase [K01195; EC 3.2.1.31]
SiRe_2185: Alpha-L-fucosidase [K01206; EC 3.2.1.51]
